C5-Branched dibasic acid metabolism - Chromobacterium paludis
KEGG pathway chrm00660
Organism: Chromobacterium paludis (Prokaryotes > Bacteria > Betaproteobacteria > Chromobacterium)
The steps and any description are KEGG's general ones. This genome's genes are matched to them by orthology.
Class: Metabolism > Carbohydrate metabolism

Isoleucine biosynthesis, pyruvate => 2-oxobutanoate (module M00535, partly present)
Step 1: Pyruvate => (R)-2-Methylmalate. Reaction R07399. No gene is listed for this step.
Step 2: (R)-2-Methylmalate <=> 2-Methylmaleate. (R)-2-Methylmalate <=> 2-Methylmaleate + H2O (R03896, EC 4.2.1.35). Catalysed by 3-isopropylmalate/(R)-2-methylmalate dehydratase large subunit: leuC (FYK34_08280); 3-isopropylmalate/(R)-2-methylmalate dehydratase small subunit: leuD (FYK34_08270).
Step 3: 2-Methylmaleate <=> D-erythro-3-Methylmalate. 2-Methylmaleate + H2O <=> D-erythro-3-Methylmalate (R03898, EC 4.2.1.35). Catalysed by 3-isopropylmalate/(R)-2-methylmalate dehydratase large subunit: leuC; 3-isopropylmalate/(R)-2-methylmalate dehydratase small subunit: leuD.
Step 4: D-erythro-3-Methylmalate <=> 2-Oxobutanoate. 2-Oxobutanoate + CO2 + NADH + H+ <=> D-erythro-3-Methylmalate + NAD+ (R00994, EC 1.1.1.85). Catalysed by 3-isopropylmalate dehydrogenase: leuB (FYK34_08260).

Further reactions
  Pyruvate => (S)-2-Acetolactate. (S)-2-Acetolactate + CO2 <=> 2 Pyruvate (R00226, EC 2.2.1.6). Catalysed by acetolactate synthase I/II/III large subunit: ilvB (FYK34_15785); acetolactate synthase I/III small subunit: ilvN (FYK34_15780).
  Itaconate <=> Itaconyl-CoA. ATP + Itaconate + CoA <=> ADP + Orthophosphate + Itaconyl-CoA (R02404, EC 6.2.1.5). Catalysed by succinyl-CoA synthetase alpha subunit: sucD (FYK34_01010); succinyl-CoA synthetase beta subunit: sucC (FYK34_01005).
